Glyoxylate cycle in Oceanibacterium hippocampi

Class: Carbohydrate metabolism. Proteins placed by automatic annotation (unreviewed entries).

Sub-pathway: (S)-malate from isocitrate
Step 2 of 2: malate synthase (EC 2.3.3.9). Genes: glcB (OCH7691_02354, A0A1Y5T3E2)
  glyoxylate + acetyl-CoA + H2O = (S)-malate + CoA + H(+) [RHEA:18181]
